Glutamine biosynthesis in Candidatus Thioglobus autotrophicus

Genome GCF_001293165.1 (Gammaproteobacteria); 5 of 6 orthologous groups present.

- GlnA, Glutamine synthetase (COG0174; EC 6.3.1.2): SP60_RS00180 (WP_053950722.1, 471 aa)
  L-glutamate + NH4(+) + ATP = L-glutamine + ADP + phosphate + H(+)
- GltB1, Glutamate synthase domain 1 (COG0067; EC 1.4.1.13): SP60_RS03590 (WP_053951320.1, 1500 aa)
  2 L-glutamate + NADP(+) = L-glutamine + 2-oxoglutarate + NADPH + H(+)
- GltB2, Glutamate synthase domain 2 (COG0069; EC 1.4.1.13): SP60_RS03590 (WP_053951320.1, 1500 aa), SP60_RS06990 (WP_053951943.1, 501 aa)
  2 L-glutamate + NADP(+) = L-glutamine + 2-oxoglutarate + NADPH + H(+)
- GltB3, Glutamate synthase domain 3 (COG0070; EC 1.4.1.13): SP60_RS03590 (WP_053951320.1, 1500 aa)
  2 L-glutamate + NADP(+) = L-glutamine + 2-oxoglutarate + NADPH + H(+)
- GltD, NADPH-dependent glutamate synthase small chain (COG0493; EC 1.4.1.13): SP60_RS01835 (WP_053951017.1, 652 aa), SP60_RS01880 (WP_053951026.1, 477 aa)
  2 L-glutamate + NADP(+) = L-glutamine + 2-oxoglutarate + NADPH + H(+)
Not found in this genome: GdhA (COG0334)
